Beta-alanine biosynthesis in Nothocercus julius

Class: Amino-acid biosynthesis. Proteins placed by automatic annotation (unreviewed entries).

Member: dihydropyrimidine dehydrogenase (NADP(+)) (EC 1.3.1.2). Genes: Dpyd (NOTJUL_R14159, A0A7K7WSC9)
  5,6-dihydrouracil + NADP(+) = uracil + NADPH + H(+) [RHEA:18093]
  5,6-dihydrothymine + NADP(+) = thymine + NADPH + H(+) [RHEA:58284]
